Organism: Paramesorhizobium salinisoli. Proteins placed by automatic annotation (unreviewed entries).

Sub-pathway: glutathione from L-cysteine and L-glutamate
Step 2 of 2: glutathione synthase (EC 6.3.2.3). Genes: gshB (DUT91_06540, A0A368K7Q9)
  gamma-L-glutamyl-L-cysteine + glycine + ATP = glutathione + ADP + phosphate + H(+) [RHEA:13557]

Pathway: glutathione biosynthesis (sulfur metabolism) in Paramesorhizobium salinisoli.
